MapMan bin: Lipid metabolism > sphingolipid biosynthesis > sphingobase hydroxylase (SBH)
Species: Punica granatum
Database: MapMan bin assignment (PLAZA 5.0)
Identifier: 5.4.4
Parent bin: Lipid metabolism > sphingolipid biosynthesis

Genes assigned to this bin (2):
- PGR042G3354
- PGR102G3312
